Lysosome - Bathycoccus prasinos
KEGG pathway bpg04142
Organism: Bathycoccus prasinos (Eukaryotes > Plants > Green algae > Mamiellophyceae)
Genes are placed on KEGG's reference pathway by orthology. The organism may not use every step.
Class: Cellular Processes > Transport and catabolism

## Genes
- Bathy01g01710: hypothetical protein [K04646]
- Bathy04g02030: hypothetical protein [K11824]
- Bathy16g01840: AP-2 complex subunit mu-1 [K11826]
- Bathy07g04840: hypothetical protein [K11827]
- Bathy08g01010: hypothetical protein [K12396]
- Bathy13g01810: hypothetical protein [K12397]
- Bathy08g02200: AP-3 complex subunit mu-1 [K12398]
- Bathy06g00720: hypothetical protein [K12399]
- Bathy03g05100: hypothetical protein [K20185]
- Bathy08g03580: hypothetical protein [K12391]
- BETAC-AD (Bathy14g01300): beta-adaptin-like protein [K12392]
